Staphylococcus aureus Mw2

Carbohydrate-active enzymes of this genome, by CAZy family (locus or protein name [GenBank protein]).
Taxonomy ID: 1280
Lineage: cellular organisms; Bacteria; Bacillati; Bacillota; Bacilli; Caryophanales; Staphylococcaceae; Staphylococcus
Glycoside Hydrolases (GH) in 14 proteins; GlycosylTransferases (GT) in 21 proteins; Polysaccharide Lyases (PL) in 1 proteins; Carbohydrate Esterases (CE) in 2 proteins; Carbohydrate-Binding Modules (CBM) in 6 proteins

GH1
  RL00_009675 [AUU67748.1]
  RL00_013800 (LacG) [AUU68513.1]
GH13
  RL00_003020 [AUU66513.1]
  RL00_008640 (TreC) [AUU67558.1]
GH32
  RL00_000050 [AUU66001.1]
GH73
  RL00_011345 [AUU68053.1]
  RL00_005825 [AUU67039.1]
  RL00_013220 [AUU68757.1]
  RL00_001640 [AUU66251.1]
GH170
  RL00_010090 [AUU68730.1]
GHnc
  RL00_000410 [AUU66063.1]
  RL00_003365 [AUU66578.1]
  RL00_011780 [AUU68133.1]
  RL00_014330 [AUU68608.1]
GT2
  RL00_009720 [AUU67756.1]
  RL00_007610 [AUU67382.1]
  RL00_011810 [AUU68138.1]
  RL00_007275 [AUU67316.1]
  RL00_011235 (PgaC) [AUU68032.1]
GT4
  RL00_008045 [AUU67462.1]
  RL00_010240 [AUU67849.1]
  RL00_008050 [AUU67463.1]
  RL00_011325 (GtfA) [AUU68049.1]
  RL00_003585 (BshA) [AUU66619.1]
  RL00_010415 [AUU67882.1]
  RL00_005920 [AUU67058.1]
GT8
  RL00_011330 (GtfB) [AUU68050.1]
GT26
  RL00_007630 [AUU67386.1]
GT28
  RL00_006035 [AUU67076.1]
  RL00_003805 [AUU66661.1]
GT51
  RL00_000890 [AUU66149.1]
  RL00_001880 [AUU66297.1]
  RL00_003625 [AUU66627.1]
GT119
  RL00_005510 [AUU66976.1]
  RL00_014400 [AUU68621.1]
PL8
  RL00_013725 [AUU68498.1]
CE4
  RL00_011225 (IcaB) [AUU68030.1]
CE9
  RL00_007290 (NagA) [AUU67319.1]
CBM50
  RL00_010525 (SpA) [AUU67903.1]
  RL00_004780 [AUU66840.1]
  RL00_006980 [AUU67258.1]
  RL00_003470 [AUU66598.1]
CBM50+CBM50
  RL00_007480 [AUU67356.1]
CBM50+CBM50+CBM50
  RL00_008695 [AUU67568.1]